EMBL GEMs Actinokineospora enzanensis DSM 44649: Sulfur metabolism
Organism: Actinokineospora enzanensis DSM 44649
7 reactions and 3 genes.
The model file names no subsystems; reactions are grouped by the subsystem or pathway that their identifiers have in BiGG, VMH, KEGG or MetaCyc, so a group may be only a fragment of its pathway.

1. FMNH2 dependent monooxygenase (FDMOtau)
   Reduced FMN + O2 + Taurine → Aminoacetaldehyde + FMN + H+ + H2O + Sulfite  (cytosol)
   Genes: WP_018686658.1

2. Aminoacetaldehyde oxidation (ALDD31)
   Aminoacetaldehyde + H2O + NAD+ → Glycine + 2 H+ + NADH  (cytosol)

3. Sulfite reductase (NADPH2) (SULRi), EC 1.8.1.2
   5 H+ + 3 NADPH + Sulfite → 3 H2O + Hydrogen sulfide + 3 NADP+  (cytosol)

4. Thiosulfate Reductase (TSULR3e), EC 2.8.1.3
   2 Reduced glutathione + Thiosulfate ⇌ Oxidized glutathione + Hydrogen sulfide + Sulfite  (cytosol)

5. MSHAMID
   H2O + Bimane conjugated mycothiol (mtb) → 1D-myo-inositol 2-deoxy-D-glucopyranoside + Acetyl-cystine-bimane  (cytosol)
   Genes: WP_018683229.1

6. Mycothiol synthase (MSHS)
   Acetyl-CoA + Cys-1D-myo-inositol 2-deoxy-D-glucopyranoside → CoA + Mycothiol (reduced)  (cytosol)
   Genes: WP_018686775.1

7. Metanesulfonate reductase  NADPH2 (MSULR), EC 1.8.2.2
   3 H2O + 3 NADP+ + Methanethiol ⇌ 4 H+ + Methanesulfonate + 3 NADPH  (cytosol)